Organism: Methyloprofundus sedimenti. Proteins placed by automatic annotation (unreviewed entries).

Sub-pathway: cob(II)yrinate a,c-diamide from sirohydrochlorin (anaerobic route)
Step 6 of 10: cobalt-precorrin-5B (C(1))-methyltransferase (EC 2.1.1.195). Genes: cbiD (AU255_17865, A0A1V8M1A4)
  Co-precorrin-5B + S-adenosyl-L-methionine = Co-precorrin-6A + S-adenosyl-L-homocysteine [RHEA:26285]

Sub-pathway: adenosylcobalamin from cob(II)yrinate a,c-diamide
Step 2 of 7: corrinoid adenosyltransferase (EC 2.5.1.17). Genes: AU255_18530 (A0A1V8M0R4)
  2 cob(II)alamin + reduced [electron-transfer flavoprotein] + 2 ATP = 2 adenosylcob(III)alamin + 2 triphosphate + oxidized [electron-transfer flavoprotein] + 3 H(+) [RHEA:28671]
  2 cob(II)yrinate a,c diamide + reduced [electron-transfer flavoprotein] + 2 ATP = 2 adenosylcob(III)yrinate a,c-diamide + 2 triphosphate + oxidized [electron-transfer flavoprotein] + 3 H(+) [RHEA:11528]
Step 5 of 7: adenosylcobinamide-phosphate guanylyltransferase (EC 2.7.7.62); adenosylcobinamide kinase (EC 2.7.1.156). Genes: AU255_07170 (A0A1V8M7Y6)
  adenosylcob(III)inamide phosphate + GTP + H(+) = adenosylcob(III)inamide-GDP + diphosphate [RHEA:22712]
  adenosylcob(III)inamide + GTP = adenosylcob(III)inamide phosphate + GDP + H(+) [RHEA:15765]
  adenosylcob(III)inamide + ATP = adenosylcob(III)inamide phosphate + ADP + H(+) [RHEA:15769]
Step 7 of 7: adenosylcobinamide-GDP ribazoletransferase (EC 2.7.8.26). Genes: cobS (AU255_04735, A0A1V8M6N4)
  alpha-ribazole 5'-phosphate + adenosylcob(III)inamide-GDP = adenosylcob(III)alamin 5'-phosphate + GMP + H(+) [RHEA:23560]
  alpha-ribazole + adenosylcob(III)inamide-GDP = adenosylcob(III)alamin + GMP + H(+) [RHEA:16049]

Sub-pathway: precorrin-2 from uroporphyrinogen III
Step 1 of 1: uroporphyrinogen-III C-methyltransferase (EC 2.1.1.107); precorrin-2 dehydrogenase (EC 1.3.1.76); sirohydrochlorin ferrochelatase (EC 4.99.1.4). Genes: cysG (AU255_06365, A0A1V8M7H5)
  uroporphyrinogen III + 2 S-adenosyl-L-methionine = precorrin-2 + 2 S-adenosyl-L-homocysteine + H(+) [RHEA:32459]
  precorrin-2 + NAD(+) = sirohydrochlorin + NADH + 2 H(+) [RHEA:15613]
  siroheme + 2 H(+) = sirohydrochlorin + Fe(2+) [RHEA:24360]

Not placed at a step:
Member: threonine-phosphate decarboxylase (EC 4.1.1.81). Genes: AU255_00340 (A0A1V8M4B8)
  O-phospho-L-threonine + H(+) = (R)-1-aminopropan-2-yl phosphate + CO2 [RHEA:11492]
Other members. Genes: AU255_17855 (A0A1V8M196), AU255_17875 (A0A1V8M1A2), AU255_17860 (A0A1V8M1F4), AU255_17730 (A0A1V8M1L3), AU255_17835 (A0A1V8M1N4), cobQ (AU255_00330, A0A1V8M496), cobD (AU255_00335, A0A1V8M4F4)

Pathway: adenosylcobalamin biosynthesis (cofactor biosynthesis) in Methyloprofundus sedimenti.
